Pathway: Osteoclast differentiation - Microcebus murinus (gray mouse lemur)
KEGG pathway mmur04380
Organism: Microcebus murinus (gray mouse lemur) (Eukaryotes > Animals > Mammals > Primates)
The steps and any description are KEGG's general ones. This genome's genes are matched to them by orthology.
Class: Organismal Systems > Development and regeneration

The osteoclasts, multinucleared cells originating from the hematopoietic monocyte-macrophage lineage, are responsible for bone resorption. Osteoclastogenesis is mainly regulated by signaling pathways activated by RANK and immune receptors, whose ligands are expressed on the surface of osteoblasts. Signaling from RANK changes gene expression patterns through transcription factors like NFATc1 and characterizes the active osteoclast.

Interactions and regulation (reference wiring, genes placed by orthology):
* CSF1 activates CSF1R.
* CSF1R indirectly activates GRB2 and PIK3R2 group (PIK3R2, PIK3R3, PIK3R1, PIK3CA, PIK3CB, PIK3CD).
* GRB2 indirectly activates MAPK6/MAPK3/MAPK1.
* PIK3R2 group indirectly activates AKT1/AKT3/AKT2.
* IFNG activates IFNGR1/IFNGR2.
* IFNGR1/IFNGR2 indirectly activates STAT1.
* STAT1 indirectly inhibits TRAF6/TRAF2.
* TRAF6/TRAF2 activates the complex of MAP3K7 + TAB1/TAB2.
* TRAF6/TRAF2 binds LCK/FYN and GAB2/105858786 [GAB2].
* TRAF6/TRAF2 indirectly activates RAC1 and MAP3K14.
* LCK/FYN indirectly activates PIK3R2 group.
* MAP3K14 activates CHUK/105867131 [IKBKA] by phosphorylation.
* CHUK/105867131 [IKBKA] activates RELB/NFKB2 by phosphorylation.
* RELB/NFKB2 induces expression of NFATC1 and IFNB1.
* GAB2/105858786 [GAB2] binds PLCG2.
* RAC1 activates NOX1 group (NOX1, CYBA, NCF2, NCF1, NCF4).
* IL1A/IL1B activates IL1R1.
* IL1R1 indirectly activates TRAF6/TRAF2.
* CYLD inhibits TRAF6/TRAF2.
* CYLD binds SQSTM1.
* SQSTM1 binds TRAF6/TRAF2.
* TNF activates TNFRSF1A.
* TNFRSF1A activates TRAF6/TRAF2.
* TGFB1/TGFB2 activates TGFBR1/TGFBR2.
* TNFRSF11B inhibits TNFSF11.
* TNFSF11 activates TNFRSF11A.
* TNFRSF11A activates TRAF6/TRAF2.
* TNFRSF11A indirectly activates BTK/TEC.
* TNFRSF11A indirectly activates FCGR1A group (FCGR1A, FCGR2A, FCGR2B, 105873562 [FCGR3]) and TYROBP by phosphorylation.
* BTK/TEC activates PLCG2 by phosphorylation.
* BTK/TEC binds BLNK/LCP2.
* BLNK/LCP2 binds PLCG2.
* FHL2 inhibits TRAF6/TRAF2.
* MAP3K7 indirectly activates MAP2K1, MAP2K6 and MAP2K7 by phosphorylation.
* MAP3K7 activates IKBKB by phosphorylation.
* IKBKB phosphorylates NFKBIA.
* NFKBIA dissociates from NFKB1/RELA.
* NFKB1/RELA induces expression of NFATC1 and IFNB1.
* MAP2K6 activates MAPK13 group (MAPK13, MAPK14, MAPK11, MAPK12) by phosphorylation.
* MAPK13 group activates FOS group (FOS, FOSL1, FOSL2, FOSB, JUN, JUND, JUNB) by phosphorylation.
* FOS group induces expression of NFATC1, IFNB1, CTSK, ACP5, CALCR and ITGB3.
* MAP2K7 activates MAPK8/MAPK10/MAPK9 by phosphorylation.
* MAPK8/MAPK10/MAPK9 activates FOS group by phosphorylation.
* The complex of OSCAR/105873660 [LILR] + FCGR1A group binds SYK.
* SYK activates BLNK/LCP2 by phosphorylation.
* The complex of TREM2 + TYROBP binds SYK.
* Hydrogen peroxide indirectly activates MAPK13 group and MAPK8/MAPK10/MAPK9.
* PPP3CC group (PPP3CC, PPP3CA, PPP3CB, PPP3R1, PPP3R2) activates NFATC1 by dephosphorylation.
* NFATC1 induces expression of CTSK, ACP5, CALCR and ITGB3.
* IFNB1 activates IFNAR1/IFNAR2.
* IFNAR1/IFNAR2 binds JAK1/TYK2.
* JAK1/TYK2 activates STAT1/STAT2 by phosphorylation.
* STAT1/STAT2 binds IRF9.
* IRF9 indirectly inhibits FOS.
* SOCS1/SOCS3 binds JAK1/TYK2.
* CAMK4 activates CREB1 by phosphorylation.
* CREB1 induces expression of CTSK, ACP5, CALCR, ITGB3 and FOS.
* PPARG induces expression of FOS.

Genes:
* PIK3CA (105855821): phosphatidylinositol 4,5-bisphosphate 3-kinase catalytic subunit alpha isoform isoform X1 [K00922; EC 2.7.1.153]
* PIK3CB (105862660): phosphatidylinositol 4,5-bisphosphate 3-kinase catalytic subunit beta isoform isoform X1 [K00922; EC 2.7.1.153]
* PIK3CD (105886063): phosphatidylinositol 4,5-bisphosphate 3-kinase catalytic subunit delta isoform isoform X1 [K00922; EC 2.7.1.153]
* CTSK (105873002): cathepsin K [K01371; EC 3.4.22.38]
* NFKB1 (105874819): nuclear factor NF-kappa-B p105 subunit isoform X1 [K02580]
* PIK3R2 (105855026): phosphatidylinositol 3-kinase regulatory subunit beta [K02649]
* PIK3R3 (105877483): phosphatidylinositol 3-kinase regulatory subunit gamma isoform X1 [K02649]
* PIK3R1 (105881219): phosphatidylinositol 3-kinase regulatory subunit alpha isoform X1 [K02649]
* TNF (105858137): tumor necrosis factor isoform X1 [K03156]
* TNFRSF1A (105869061): tumor necrosis factor receptor superfamily member 1A [K03158]
* TRAF2 (105882282): TNF receptor-associated factor 2 isoform X1 [K03173; EC 2.3.2.27]
* TRAF6 (105856828): TNF receptor-associated factor 6 isoform X1 [K03175; EC 2.3.2.27]
* PPP3CC (105857150): serine/threonine-protein phosphatase 2B catalytic subunit gamma isoform isoform X1 [K04348; EC 3.1.3.16]
* PPP3CA (105863295): serine/threonine-protein phosphatase 2B catalytic subunit alpha isoform isoform X1 [K04348; EC 3.1.3.16]
* PPP3CB (105868798): serine/threonine-protein phosphatase 2B catalytic subunit beta isoform isoform X1 [K04348; EC 3.1.3.16]
* GRB2 (105878936): growth factor receptor-bound protein 2 [K04364]
* MAP2K1 (105868083): dual specificity mitogen-activated protein kinase kinase 1 [K04368; EC 2.7.12.2]
* MAPK6 (105870697): mitogen-activated protein kinase 1/3 [K04371; EC 2.7.11.24]
* MAPK3 (105871124): mitogen-activated protein kinase 3 [K04371; EC 2.7.11.24]
* MAPK1 (105877796): mitogen-activated protein kinase 1 [K04371; EC 2.7.11.24]
* FOS (105858849): proto-oncogene c-Fos [K04379]
* IL1A (105859191): interleukin-1 alpha isoform X1 [K04383]
* IL1R1 (105857833): interleukin-1 receptor type 1 [K04386]
* TGFBR2 (105883482): TGF-beta receptor type-2 isoform X1 [K04388; EC 2.7.11.30]
* RAC1 (105868254): ras-related C3 botulinum toxin substrate 1 isoform X1 [K04392]
* TAB1 (105858508): TGF-beta-activated kinase 1 and MAP3K7-binding protein 1 [K04403]
* TAB2 (105868645): TGF-beta-activated kinase 1 and MAP3K7-binding protein 2 [K04404]
* MAP3K7 (105863624): mitogen-activated protein kinase kinase kinase 7 isoform X1 [K04427; EC 2.7.11.25]
* MAP2K7 (105885655): dual specificity mitogen-activated protein kinase kinase 7 isoform X1 [K04431; EC 2.7.12.2]
* MAP2K6 (105861678): dual specificity mitogen-activated protein kinase kinase 6 isoform X1 [K04433; EC 2.7.12.2]
* MAPK8 (105860097): mitogen-activated protein kinase 8 isoform X1 [K04440; EC 2.7.11.24]
* MAPK10 (105864291): mitogen-activated protein kinase 8/9/10 (c-Jun N-terminal kinase) [K04440; EC 2.7.11.24]
* MAPK9 (105865754): mitogen-activated protein kinase 9 isoform X1 [K04440; EC 2.7.11.24]
* MAPK10 (105874790): mitogen-activated protein kinase 10 isoform X1 [K04440; EC 2.7.11.24]
* MAPK13 (105861389): mitogen-activated protein kinase 13 [K04441; EC 2.7.11.24]
* MAPK14 (105861390): mitogen-activated protein kinase 14 isoform X1 [K04441; EC 2.7.11.24]
* MAPK11 (105885016): mitogen-activated protein kinase 11 isoform X1 [K04441; EC 2.7.11.24]
* MAPK12 (105885017): mitogen-activated protein kinase 12 [K04441; EC 2.7.11.24]
* NFATC1 (105884723): nuclear factor of activated T-cells, cytoplasmic 1 isoform X1 [K04446]
* JUN (105882585): transcription factor AP-1 [K04448]
* JUND (105854982): LOW QUALITY PROTEIN: transcription factor jun-D [K04449]
* AKT1 (105861093): RAC-alpha serine/threonine-protein kinase isoform X1 [K04456; EC 2.7.11.1]
* AKT3 (105863738): RAC-gamma serine/threonine-protein kinase isoform X1 [K04456; EC 2.7.11.1]
* AKT2 (105876768): RAC-beta serine/threonine-protein kinase isoform X1 [K04456; EC 2.7.11.1]
* MAP3K14 (105883589): mitogen-activated protein kinase kinase kinase 14 [K04466; EC 2.7.11.25]
* 105867131: inhibitor of nuclear factor kappa-B kinase subunit alpha [K04467; EC 2.7.11.10]
* CHUK (105873508): LOW QUALITY PROTEIN: inhibitor of nuclear factor kappa-B kinase subunit alpha [K04467; EC 2.7.11.10]
* NFKB2 (105874199): nuclear factor NF-kappa-B p100 subunit isoform X1 [K04469]
* FOSL1 (105878550): fos-related antigen 1 isoform X1 [K04502]
* IL1B (105859190): interleukin-1 beta [K04519]
* CALCR (105879418): calcitonin receptor isoform X1 [K04576]
* TGFBR1 (105873781): TGF-beta receptor type-1 isoform X1 [K04674; EC 2.7.11.30]
* IFNG (105880942): interferon gamma [K04687]
* IRF9 (105866586): interferon regulatory factor 9 isoform X2 [K04693]
* SOCS1 (105882429): suppressor of cytokine signaling 1 [K04694]
* SOCS3 (105866738): suppressor of cytokine signaling 3 [K04696]
* NFKBIA (105855502): NF-kappa-B inhibitor alpha [K04734]
* RELA (105878531): transcription factor p65 isoform X1 [K04735]
* ITPR1 (105869384): LOW QUALITY PROTEIN: inositol 1,4,5-trisphosphate receptor type 1 [K04958]
* ITPR2 (105857276): inositol 1,4,5-trisphosphate receptor type 2 isoform X1 [K04959]
* ITPR3 (105861402): inositol 1,4,5-trisphosphate receptor type 3 [K04960]
* CSF1R (105858431): macrophage colony-stimulating factor 1 receptor [K05090; EC 2.7.10.1]
* IFNAR1 (105861517): interferon alpha/beta receptor 1 [K05130]
* IFNAR2 (105880106): interferon alpha/beta receptor 2 isoform X1 [K05131]
* IFNGR1 (105860595): LOW QUALITY PROTEIN: interferon gamma receptor 1 [K05132]
* IFNGR2 (105861514): interferon gamma receptor 2 isoform X1 [K05133]
* TNFRSF11A (105876741): tumor necrosis factor receptor superfamily member 11A isoform X1 [K05147]
* TNFRSF11B (105865335): tumor necrosis factor receptor superfamily member 11B [K05148]
* IFNB1 (105874210): interferon beta [K05415]
* CSF1 (105864049): macrophage colony-stimulating factor 1 isoform X1 [K05453]
* TNFSF11 (105869318): tumor necrosis factor ligand superfamily member 11 [K05473]
* FYN (105864918): tyrosine-protein kinase Fyn isoform X1 [K05703; EC 2.7.10.2]
* ATP2A1 (105868281): sarcoplasmic/endoplasmic reticulum calcium ATPase 1 isoform X1 [K05853; EC 7.2.2.10]
* ATP2A3 (105879218): sarcoplasmic/endoplasmic reticulum calcium ATPase 3 isoform X2 [K05853; EC 7.2.2.10]
* ATP2A2 (105880919): sarcoplasmic/endoplasmic reticulum calcium ATPase 2 [K05853; EC 7.2.2.10]
* SYK (105876181): tyrosine-protein kinase SYK isoform X1 [K05855; EC 2.7.10.2]
* LCK (105871813): tyrosine-protein kinase Lck [K05856; EC 2.7.10.2]
* PLCG2 (105859475): 1-phosphatidylinositol 4,5-bisphosphate phosphodiesterase gamma-2 [K05859; EC 3.1.4.11]
* CAMK4 (105865738): calcium/calmodulin-dependent protein kinase type IV isoform X1 [K05869; EC 2.7.11.17]
* CREB1 (105864304): cyclic AMP-responsive element-binding protein 1 isoform X1 [K05870]
* PPP3R1 (105863245): calcineurin subunit B type 1 isoform X1 [K06268]
* PPP3R2 (105873751): calcineurin subunit B type 2 [K06268]
* 105873562: low affinity immunoglobulin gamma Fc region receptor III-like isoform X1 [K06463]
* FCGR2A (105873561): low affinity immunoglobulin gamma Fc region receptor II-a isoform X1 [K06472]
* ITGB3 (105863671): integrin beta-3 [K06493]
* FCGR1A (105865511): high affinity immunoglobulin gamma Fc receptor I-like isoform X1 [K06498]
* 105873660: leukocyte immunoglobulin-like receptor subfamily A member 6 [K06512]
* IKBKB (105878144): inhibitor of nuclear factor kappa-B kinase subunit beta isoform X1 [K07209; EC 2.7.11.10]
* IKBKG (105867816): NF-kappa-B essential modulator isoform X1 [K07210]
* LCP2 (105867165): lymphocyte cytosolic protein 2 [K07361]
* TEC (105874757): tyrosine-protein kinase Tec [K07364; EC 2.7.10.2]
* BTK (105873066): tyrosine-protein kinase BTK [K07370; EC 2.7.10.2]
* BLNK (105872835): B-cell linker protein [K07371]
* TYROBP (105876902): TYRO protein tyrosine kinase binding protein [K07992]
* NOX1 (105872951): NADPH oxidase 1 isoform X1 [K08008]
* CYBA (105855896): cytochrome b-245 light chain [K08009]
* NCF2 (105855168): neutrophil cytosol factor 2 [K08010]
* NCF1 (105858822): neutrophil cytosol factor 1 [K08011]
* NCF4 (105883726): neutrophil cytosol factor 4 isoform X1 [K08012]
* 105858786: GRB2-associated-binding protein 2 [K08091]
* GAB2 (105860076): GRB2-associated-binding protein 2 [K08091]
* PPARG (105882670): peroxisome proliferator-activated receptor gamma isoform X2 [K08530]
* CYLD (105871201): ubiquitin carboxyl-terminal hydrolase CYLD isoform X1 [K08601; EC 3.4.19.12]
* JUNB (105885501): transcription factor jun-B [K09028]
* FOSB (105869536): protein fosB isoform X1 [K09029]
* FOSL2 (105884435): fos-like antigen 2 [K09030]
* RELB (105869516): LOW QUALITY PROTEIN: transcription factor RelB [K09253]
* SPI1 (105884927): transcription factor PU.1 isoform X1 [K09438]
* MITF (105883876): microphthalmia-associated transcription factor isoform X1 [K09455]
* JAK1 (105872820): tyrosine-protein kinase JAK1 [K11217; EC 2.7.10.2]
* TYK2 (105885592): non-receptor tyrosine-protein kinase TYK2 isoform X1 [K11219; EC 2.7.10.2]
* STAT1 (105877906): signal transducer and activator of transcription 1-alpha/beta [K11220]
* STAT2 (105865362): signal transducer and activator of transcription 2 [K11221]
* FCGR2B (105873560): low affinity immunoglobulin gamma Fc region receptor II-b isoform X1 [K12560]
* TGFB1 (105869115): transforming growth factor beta-1 isoform X1 [K13375]
* TGFB2 (105868760): transforming growth factor beta-2 isoform X1 [K13376]
* OSCAR (105874712): osteoclast-associated immunoglobulin-like receptor [K14377]
* TREM2 (105869154): triggering receptor expressed on myeloid cells 2 [K14378]
* ACP5 (105885551): tartrate-resistant acid phosphatase type 5 [K14379; EC 3.1.3.2]
* FHL2 (105856150): four and a half LIM domains protein 2 [K14380]
* SQSTM1 (105885196): sequestosome-1 isoform X1 [K14381]
* NFATC2 (105872262): nuclear factor of activated T-cells, cytoplasmic 2 isoform X1 [K17332]
* TMEM64 (105869107): transmembrane protein 64 [K26770]
